Biotin biosynthesis in Ceratocystis platani

Class: Cofactor biosynthesis. Proteins placed by automatic annotation (unreviewed entries).

Other members. Genes: bio2 (CFO_g4045, A0A0F8BME0)
